L-proline biosynthesis in Bartonella rattimassiliensis 15908

Class: Amino-acid biosynthesis. Proteins placed by automatic annotation (unreviewed entries).

Sub-pathway: L-glutamate 5-semialdehyde from L-glutamate
Step 1 of 2: glutamate 5-kinase (EC 2.7.2.11). Genes: proB (MCY_01294, J1JHQ8)
  L-glutamate + ATP = L-glutamyl 5-phosphate + ADP [RHEA:14877]
Step 2 of 2: glutamate-5-semialdehyde dehydrogenase (EC 1.2.1.41). Genes: proA (MCY_01293, J0QL69)
  L-glutamate 5-semialdehyde + phosphate + NADP(+) = L-glutamyl 5-phosphate + NADPH + H(+) [RHEA:19541]
